Gut microbiome atlas model msp_1294, a genome-scale metabolic model of unclassified Veillonella (metagenomic species pangenome msp_1294): subsystems with one or two reactions
The model file names no subsystems; reactions are grouped by the subsystem or pathway that their identifiers have in BiGG, VMH, KEGG or MetaCyc, so a group may be only a fragment of its pathway.

- H2O + PPi → 2 Phosphate + 2 H+ in the cytosol. Pyrophosphate phosphohydrolase (EC 3.6.1.1), no gene assigned.
Subsystem: (aminomethyl)phosphonate degradation

- NAD + CoA + Pyruvate → NADH + CO2 + Acetyl-CoA in the cytosol. pyruvate:NAD+ 2-oxidoreductase (CoA-acetylating) (EC 1.2.4.1, 1.8.1.4, 2.3.1.12, 1.2.1.51), no gene assigned.
Subsystem: pyruvate fermentation to acetate and lactate I

- Phosphate + Acetyl-CoA + H+ ⇌ CoA + Acetylphosphate in the cytosol. Acetyl-CoA:orthophosphate acetyltransferase (EC 2.3.1.8), no gene assigned.
- ADP + Acetylphosphate → ATP + Acetate + H+ in the cytosol. ATP:acetate phosphotransferase (EC 2.7.2.1, 2.7.2.15), no gene assigned.
Subsystem: Taurine and hypotaurine metabolism

- Acetyl-CoA + Oxaloacetate → (3S)-Citryl-CoA in the cytosol. (3S)-Citryl-CoA oxaloacetate-lyase (EC 4.1.3.34), no gene assigned.
- NADH + H+ + Fumarate → NAD + Succinate in the cytosol. succinate:NAD+ oxidoreductase (EC 1.3.1.6), no gene assigned.
Subsystem: Carbon fixation pathways in prokaryotes

- HMG-CoA ⇌ Acetyl-CoA + Acetoacetate in the cytosol. (S)-3-Hydroxy-3-methylglutaryl-CoA acetoacetate-lyase (EC 4.1.3.4), no gene assigned.
- Succinyl-CoA + Acetoacetate ⇌ Succinate + Acetoacetyl-CoA in the cytosol. Succinyl-CoA:3-oxo-acid CoA-transferase (EC 2.8.3.5), no gene assigned.
Subsystem: Synthesis and degradation of ketone bodies

- H2O + 3-phosphoadenylylsulfate → Phosphate + H+ + APS in the cytosol. 3'-Phospho-5'-adenylyl sulfate 3'(2')-phosphohydrolase (EC 3.1.3.7), no gene assigned.
- APS + FADH2 → FAD + AMP + Sulfite in the cytosol. AMP,sulfite:(FAD) oxidoreductase (EC 1.8.99.2), no gene assigned.
Subsystem: Sulfur metabolism

- MTTL + O-Acetyl-L-homoserine → Acetate + L-Methionine + H+ in the cytosol. O-Acetyl-L-homoserine acetate-lyase (adding methanethiol) (EC 2.5.1.49, 4.2.99.10), no gene assigned.
Subsystem: S-methyl-5-thio-alpha-D-ribose 1-phosphate degradation II

- NADP + D-glucose-6-phosphate ⇌ NADPH + H+ + 6-phospho-D-glucono-1-5-lactone in the cytosol. D-Glucose-6-phosphate:NADP+ 1-oxoreductase (EC 1.1.1.49), no gene assigned.
Subsystem: pentose phosphate pathway (oxidative branch) I

- H2O + Choline sulfate → Sulfate + H+ + Choline in the cytosol. Choline sulfate sulfohydrolase (EC 3.1.6.6), no gene assigned.
Subsystem: choline-O-sulfate degradation

- 2-Oxoglutarate + D-Alanine ⇌ Pyruvate + D-Glutamate in the cytosol. D-Alanine:2-oxoglutarate aminotransferase (EC 2.6.1.21), no gene assigned.
- ATP + 2 D-Alanine → ADP + Phosphate + H+ + Ala-Ala in the cytosol. D-AlanineD-Alanine ligase (ADP-forming) (EC 6.3.2.4), no gene assigned.
Subsystem: D-Alanine metabolism

- H2O + Inositol 3-phosphate → Phosphate + H+ + L-Inositol in the cytosol. 1D-myo-Inositol 3-phosphate phosphahydrolase (EC 3.1.3.25), no gene assigned.
- Glucose-1-phosphate + TTP ⇌ PPi + dTDPglucose in the cytosol. dTTP:alpha-D-glucose-1-phosphate thymidylyltransferase (EC 2.7.7.24, 2.7.7.33), no gene assigned.
Subsystem: Streptomycin biosynthesis

- 4-Hydroxy-2-ketopimelate ⇌ Pyruvate + 4-Oxobutanoate in the cytosol. 4-hydroxy-2-oxo-heptandioate succinate semialdehyde-lyase (EC 4.1.2.-), no gene assigned.
Subsystem: 4-hydroxyphenylacetate degradation

- ATP + Sedoheptulose7-phosphate → ADP + Sedoheptulose 1,7-bisphosphate in the cytosol. ATP:Sedoheptulose 7-phosphate 1-phosphotransferase (EC 2.7.1.11), no gene assigned.
Subsystem: sedoheptulose bisphosphate bypass

- H2O + O2 + Retinal → H2O2 + H+ + Tretin M in the cytosol. Retinal:oxygen oxidoreductase (EC 1.2.3.11), no gene assigned.
- H2O + O2 + 9-cis-Retinal → H2O2 + H+ + 9-cis-Retinoic acid in the cytosol. retinal:oxygen oxidoreductase (EC 1.2.3.11), no gene assigned.
Subsystem: Retinol metabolism

- Pyruvate + L-Aspartate4-semialdehyde → 2 H2O + H+ + Dihydrodipicolinate in the cytosol. L-Aspartate-4-semialdehyde hydro-lyase (adding pyruvate and (EC 4.2.1.52), no gene assigned.
Subsystem: L-lysine biosynthesis I

- NADH + H+ + 3alpha,12alpha-Dihydroxy-7-oxo-5beta-cholanate → NAD + Cholate in the cytosol. 3alpha,7alpha,12alpha-Trihydroxy-5beta-cholanate:NAD+ (EC 1.1.1.159), no gene assigned.
Subsystem: glycocholate metabolism (bacteria)

- NADH + H+ + D-Lactaldehyde → NAD + (R)-1,2-Propanediol in the cytosol. (R)-Propane-1,2-diol:NAD+ oxidoreductase (EC 1.1.1.77), no gene assigned.
Subsystem: methylglyoxal degradation VI

- O-Acetyl-L-serine + Selenide ⇌ Acetate + H+ + Selenocysteine in the cytosol. O3-Acetyl-L-serine acetate-lyase (adding hydrogen sulfide) (EC 2.5.1.47), no gene assigned.
Subsystem: superpathway of seleno-compound metabolism

- S-Adenosyl-L-methionine + Zymosterol → S-Adenosyl-homocysteine + H+ + Fecosterol in the cytosol. S-Adenosyl-L-methionine:zymosterol C-methyltransferase (EC 2.1.1.41), no gene assigned.
- S-Adenosyl-L-methionine + Cycloartenol → S-Adenosyl-homocysteine + H+ + 24-Methylenecycloartanol in the cytosol. rxn07312 (EC 2.1.1.41), no gene assigned.
Subsystem: Steroid biosynthesis

- H2O + 3-Ketolactose → beta-D-Glucose + 3-Keto-beta-D-galactose in the cytosol. 3-Ketolactose galactohydrolase (EC 3.2.1.23), no gene assigned.
Subsystem: lactose degradation II

- H2O + Chloroacetic acid ⇌ H+ + Cl- + Glycolate in the cytosol. Chloroacetic acid halidohydrolase (EC 3.8.1.2, 3.8.1.3), no gene assigned.
Subsystem: Chlorocyclohexane and chlorobenzene degradation

- CoA + Benzoyl acetyl-CoA → Acetyl-CoA + Benzoyl-CoA in the cytosol. rxn03796 (EC 2.3.1.16, 2.3.1.-), no gene assigned.
Subsystem: Ethylbenzene degradation

- UDP-N-acetyl-D-mannosamine + Undecaprenyl diphospho N-acetyl-glucosamine ⇌ UDP + N-Acetyl-beta-D-mannosaminyl-1,4-N-acetyl-D- glucosaminyldiphosphoundecaprenol in the cytosol. UDP-N-acetyl-D-mannosamine:N-acetyl-beta-D- (EC 2.4.1.187), no gene assigned.
Subsystem: poly(ribitol phosphate) wall teichoic acid biosynthesis I (B. subtilis)

- NADH + H+ + Mycothione → NAD + 2 Mycothiol in the cytosol. mycothiol:NAD+ oxidoreductase (EC 1.8.1.15), no gene assigned.
- NADP + 2 Mycothiol ⇌ NADPH + H+ + Mycothione in the cytosol. mycothiol:NADP+ oxidoreductase (EC 1.8.1.15), no gene assigned.
Subsystem: arsenate detoxification III (mycothiol)

- H2O + NAD + Perillaldehyde → NADH + 2 H+ + Perillic acid in the cytosol. Aldehyde:NAD+ oxidoreductase (EC 1.2.1.3), no gene assigned.
Subsystem: Limonene and pinene degradation

- ribose-5-phosphate + Aminofructose 6-phosphate → Sedoheptulose7-phosphate + Iminoerythrose 4-phosphate in the cytosol. sedoheptulose-7-phosphate:D-glyceraldehyde-3-phosphate (EC 2.2.1.1), no gene assigned.
Subsystem: Biosynthesis of ansamycins

- NADH + H+ + 1-Naphthaldehyde → NAD + 1-Naphthalenemethanol in the cytosol. alcohol:NAD+ oxidoreductase (EC 1.1.1.1), no gene assigned.
- NADH + H+ + 2-Naphthaldehyde → NAD + (2-Naphthyl)methanol in the cytosol. alcohol:NAD+ oxidoreductase (EC 1.1.1.1), no gene assigned.
Subsystem: Naphthalene degradation

- S-Adenosyl-homocysteine + H+ + Precorrin 2 → S-Adenosyl-L-methionine + Precorrin 1 in the cytosol. S-adenosyl-L-methionine:precorrin-1 C-methyltransferase (EC 2.1.1.107), no gene assigned.
- S-Adenosyl-homocysteine + H+ + Precorrin 1 → S-Adenosyl-L-methionine + UroporphyrinogenIII in the cytosol. S-adenosyl-L-methionine:uroporphyrinogen-III C-methyltransferase (EC 2.1.1.107), no gene assigned.
Subsystem: adenosylcobalamin biosynthesis II (aerobic)

- S-Adenosyl-L-methionine + Sarcosine → S-Adenosyl-homocysteine + H+ + Dimethylglycine in the cytosol. S-adenosyl-L-methionine:sarcosine N-methyltransferase (EC 2.1.1.156, 2.1.1.157), no gene assigned.
Subsystem: glycine betaine biosynthesis IV (from glycine)

- NAD + Tetrahydropteridine → NADH + H+ + Dihydropteridine in the cytosol. 5,6,7,8-tetrahydropteridine:NADH+ oxidoreductase (EC 1.5.1.34), no gene assigned.
- NADP + Tetrahydropteridine → NADPH + H+ + Dihydropteridine in the cytosol. 5,6,7,8-tetrahydropteridine:NADPH+ oxidoreductase (EC 1.5.1.34), no gene assigned.
Subsystem: tetrahydropteridine recycling

- ATP + CoA + H+ + Myristic acid → PPi + AMP + Myristoyl-CoA in the cytosol. fatty-acid--CoA ligase (tetradecanoate) (EC 6.2.1.3), no gene assigned.
Subsystem: long-chain fatty acid activation

- Acyl-CoA + 1-Alkyl-sn-glycero-3-phosphate → CoA + 2-Acyl-1-alkyl-sn-glycero-3-phosphate in the cytosol. Acetyl-CoA:1-alkyl-sn-glycero-3-phosphate 2-O-acetyltransferase (EC 2.3.1.51), no gene assigned.
Subsystem: Ether lipid metabolism

- H2O + GM2 → N-Acetyl-D-chondrosamine + GM3 in the cytosol. N-Acetyl-D-galactosaminyl-(N-acetylneuraminyl)-D-galactosyl-D- (EC 3.2.1.52), no gene assigned.
Subsystem: Glycosphingolipid biosynthesis - ganglio series

- H2O + Penam → H+ + Penicilloic acid in the cytosol. Penicillin hydrolase (EC 3.5.2.6), no gene assigned.
Subsystem: Penicillin and cephalosporin biosynthesis

- 2 ATP + NH3 + H2CO3 → 2 ADP + Phosphate + H+ + Carbamoylphosphate in the cytosol. rxn07456 (EC 6.3.5.5), no gene assigned.
Subsystem: UREA CYCLE

- NADPH + H+ + 3-Oxostearoyl-CoA → NADP + 3-Hydroxystearoyl-CoA in the cytosol. rxn07573 (EC 1.1.1.-), no gene assigned.
Subsystem: Biosynthesis of unsaturated fatty acids

- UDP-N-acetylglucosamine + Undecaprenylphosphate ⇌ UMP + Undecaprenyl diphospho N-acetyl-glucosamine in the cytosol. UDP-N-acetylglucosamine:undecaprenylphosphate N-acetylglucosamine -1-phosphate transferase (EC 2.7.8.33), no gene assigned.
Subsystem: enterobacterial common antigen biosynthesis

- NAD + CoA + 2-Oxoglutarate → NADH + CO2 + Succinyl-CoA in the cytosol. 2-Oxogluterate dehydrogenase (EC 1.2.4.2, 1.8.1.4, 2.3.1.61), no gene assigned.
Subsystem: superpathway of cytosolic glycolysis (plants), pyruvate dehydrogenase and TCA cycle

- NADH + H+ + (2E)-Hexadecenoyl-[acp] → NAD + Palmitoyl-ACP in the cytosol. enoyl-[acyl-carrier-protein] reductase (NADH) (n-C16:0) (EC 1.3.1.9), no gene assigned.
Subsystem: superpathway of fatty acid biosynthesis II (plant)

- Glycerol-3-phosphate + strcoa → CoA + 1-octadecanoyl-sn-glycerol 3-phosphate in the cytosol. stearoyl-glycerol-3-phosphate O-acyltransferase (EC 2.3.1.15), no gene assigned.
Subsystem: superpathway of phospholipid biosynthesis I (bacteria)

- H2O + Luteolin 7-O-[beta-D-glucuronosyl-(1->2)-beta-D-glucuronide]-4'-O-beta-D- glucuronide → Glucuronate + Luteolin 7-O-beta-D-diglucuronide in the cytosol. beta-D-glucuronoside glucuronosohydrolase (EC 3.2.1.31), no gene assigned.
Subsystem: Flavone and flavonol biosynthesis

- H2O + O2 + Citalopram aldehyde → H2O2 + H+ + Citalopram propionic acid in the cytosol. citalopram aldehyde:oxygen oxidoreductase (EC 1.2.3.1), no gene assigned.
Subsystem: Drug metabolism - cytochrome P450

- 2 S-Adenosyl-L-methionine + 2 S + Protein N6-(octanoyl)lysine → 2 L-Methionine + 2 5'-Deoxyadenosine + Protein N6-(lipoyl)lysine in the cytosol. protein N6-(octanoyl)lysine:sulfur sulfurtransferase (EC 2.8.1.8), no gene assigned.
Subsystem: Lipoic acid metabolism

- NADP + L-Sorbosonate ⇌ NADPH + H+ + 2,5-diketo-D-gluconate in the cytosol. 2-dehydro-L-idonate:NADP+ 5-oxidoreductase (EC 1.1.1.274), no gene assigned.
Subsystem: ketogluconate metabolism

- ADP [cytosol] + Phosphate [cytosol] + 4 H+ [extracellularC] → H2O [cytosol] + ATP [cytosol] + 3 H+ [cytosol]. ATP synthase (four protons for one ATP) (periplasm) (EC 3.6.3.14, 7.1.2.2), no gene assigned.
Subsystem: ATP biosynthesis

- ADP + Phosphate + Isovaleryl-CoA → ATP + CoA + Isovaleric acid in the cytosol. 4-Methyl-2-oxopentanoate:NAD+ oxidoreductase (EC 1.2.1.25), no gene assigned.
Subsystem: L-leucine degradation I